Translation factors in Haemophilus ducreyi 35000HP

Genome GCF_000007945.1 (Gammaproteobacteria); 13 of 21 orthologous groups present.

- SUI1, Translation initiation factor 1 (eIF-1/SUI1) (COG0023): HD_RS05540 (WP_010945220.1, 103 aa)
- TufA, Translation elongation factor EF-Tu, a GTPase (COG0050): HD_RS00240 (WP_010944123.1, 394 aa)
- Pth, Peptidyl-tRNA hydrolase (COG0193; EC 3.1.1.29): HD_RS04100 (WP_041603668.1, 194 aa)
- PrfA, Protein chain release factor RF1 (COG0216): HD_RS03500 (WP_010944794.1, 360 aa)
- Efp, Translation elongation factor P (EF-P)/translation initiation factor 5A (eIF-5A) (COG0231): HD_RS05735 (WP_010945263.1, 188 aa)
- Tsf, Translation elongation factor EF-Ts (COG0264): HD_RS06505 (WP_010945411.1, 283 aa)
- InfC, Translation initiation factor IF-3 (COG0290): HD_RS07365 (WP_080502562.1, 180 aa)
- InfA, Translation initiation factor IF-1 (COG0361): HD_RS01480 (WP_010944385.1, 72 aa)
- FusA, Translation elongation factor EF-G, a GTPase (COG0480): HD_RS02690 (WP_010944635.1, 701 aa)
- InfB, Translation initiation factor IF-2, a GTPase (COG0532): HD_RS05970 (WP_010945310.1, 839 aa)
- PrfB, Protein chain release factor PrfB (COG1186): HD_RS02335 (WP_102029660.1, 365 aa)
- SelB, Selenocysteine-specific translation elongation factor SelB (COG3276): HD_RS08175 (WP_010945730.1, 622 aa)
- PrfC, Peptide chain release factor RF-3 (COG4108): HD_RS01445 (WP_010944376.1, 526 aa)
Not found in this genome: SUI2 (COG1093), GCD2 (COG1184), eRF1 (COG1503), GCD7 (COG1601), TIF6 (COG1976), EFB1 (COG2092), TEF1 (COG5256), GCD11 (COG5257)
